Organism: Shigella sonnei Ss046. Proteins placed by automatic annotation (unreviewed entries).

Sub-pathway: glycine from L-threonine
Step 2 of 2: glycine C-acetyltransferase (EC 2.3.1.29). Genes: kbl (SSON_3787, Q3YVY2)
  glycine + acetyl-CoA = (2S)-2-amino-3-oxobutanoate + CoA [RHEA:20736]

Pathway: L-threonine degradation via oxydo-reductase pathway (amino-acid degradation) in Shigella sonnei Ss046.
